Phosphatidylethanolamine biosynthesis in Myiagra hebetior

Class: Phospholipid metabolism. Proteins placed by automatic annotation (unreviewed entries).

Other members. Genes: Pcyt2 (MYIHEB_R03165, A0A7K9IGU3), Pisd (MYIHEB_R11944, A0A7K9JDX2)
